2714355.3 (emmamglass/ProbioticsAndWomensHealth): Phenylalanine metabolism
Organism: Vescimonas coprocola
8 reactions and 15 genes.
The model file names no subsystems; reactions are grouped by the subsystem or pathway that their identifiers have in BiGG, VMH, KEGG or MetaCyc, so a group may be only a fragment of its pathway.
The model names genes by KEGG entries, such as mdv:C5Q96_00430. These are probably homologs, not this organism's own genes.

1. Phenylalanine Transaminase (rxn38254_c), EC 2.6.1.1, 2.6.1.5, 2.6.1.57
   Phenylpyruvate + L-Glutamate <-> L-Phenylalanine + 2-Oxoglutarate  (cytosol)
   Genes: mdv:C5Q96_00430 or tro:trd_1303 or ova:OBV_25710 or mdv:C5Q96_04700

2. N-Benzoylglycine amidohydrolase (rxn01037_c), EC 3.5.1.32
   Hippurate + H2O <-> Benzoate + Glycine  (cytosol)
   Genes: agr:AGROH133_09123

3. 2,3-Dehydroadipyl-Coa Hydratase (rxn37816_c), EC 4.2.1.17
   (3S)-3-Hydroxyadipyl-CoA <-> 5-Carboxy-2-pentenoyl-CoA + H2O  (cytosol)
   Genes: sauo:BV401_10355

4. 2-phenylacetamide amidohydrolase (rxn32389_c), EC 3.5.1.4
   2-Phenylacetamide + H2O + H+ <-> NH3 + PACT  (cytosol)
   Genes: vei:Veis_0353 or lagg:B0E33_10030

5. Phenylacetate-Coa Ligase (rxn30045_c), EC 6.2.1.30
   PACT + ATP + CoA -> Phenylacetyl-CoA + PPi + AMP + 2 H+  (cytosol)
   Genes: dwd:DSCW_47150 or dalk:DSCA_28400 or dba:Dbac_1405

6. R09840 (rxn16681_c), EC 3.1.2.-
   H2O + Phenylacetyl-CoA -> 2-phenylacetate + CoA + H+  (cytosol)
   Genes: lua:D4A81_05975

7. 3-Hydroxyadipyl-Coa Dehydrogenase (rxn37809_c), EC 1.1.1.157, 1.1.1.35
   NAD + (3S)-3-Hydroxyadipyl-CoA <-> 3-Oxoadipyl-CoA + NADH + H+  (cytosol)
   Genes: osp:Odosp_3183 or ova:OBV_16230

8. Succinyl-CoA:acetyl-CoA C-acyltransferase (rxn00598_c), EC 2.3.1.-, 2.3.1.16, 2.3.1.174
   Acetyl-CoA + Succinyl-CoA <-> 3-Oxoadipyl-CoA + CoA  (cytosol)
   Genes: ibu:IB211_02420c

Genes: mdv:C5Q96_00430, tro:trd_1303, ova:OBV_25710, mdv:C5Q96_04700, dwd:DSCW_47150, dalk:DSCA_28400, dba:Dbac_1405, agr:AGROH133_09123, sauo:BV401_10355, vei:Veis_0353, lagg:B0E33_10030, osp:Odosp_3183, ova:OBV_16230, lua:D4A81_05975, ibu:IB211_02420c